Pathway: O-Antigen repeat unit biosynthesis - Bifidobacterium eulemuris
KEGG pathway beu00542
Organism: Bifidobacterium eulemuris (Prokaryotes > Bacteria > Actinomycetota > Bifidobacterium)
The steps and any description are KEGG's general ones. This genome's genes are matched to them by orthology.
Class: Metabolism > Glycan biosynthesis and metabolism

[Genes]
  BE0216_10250: undecaprenyl/decaprenyl-phosphate alpha-N-acetylglucosaminyl 1-phosphate transferase [K02851; EC 2.7.8.33, 2.7.8.35]
